# Nitrogen metabolism - Arthrobacter caoxuetaonis
KEGG pathway acao00910
Organism: Arthrobacter caoxuetaonis (Prokaryotes > Bacteria > Actinomycetota > Arthrobacter)
Genes are placed on KEGG's reference pathway by orthology. The organism may not use every step.
Class: Metabolism > Energy metabolism

The biological process of the nitrogen cycle is a complex interplay among different microorganisms catalyzing different reactions, where nitrogen is found in various oxidation states ranging from +5 in nitrate to -3 in ammonia. The core nitrogen cycle involves four reduction pathways and two oxidation pathways. Nitrogen fixation is the process of reducing atmospheric molecular nitrogen to ammonia, a biologically useful reduced form incorporated into amino acids and other vital compounds. The ability of fixing atmospheric nitrogen by the nitrogenase enzyme complex is present in restricted prokaryotes (diazotrophs). The other reduction pathways are assimilatory nitrate reduction and dissimilatory nitrate reduction both for conversion to ammonia, and denitrification. Denitrification is a respiration in which nitrate or nitrite is reduced as a terminal electron acceptor under low oxygen or anoxic conditions, producing gaseous nitrogen compounds (N2, NO and N2O) to the atmosphere. The two oxidation pathways are nitrification and anaerobic ammonium oxidation (anammox). Nitrification is the oxidation of ammonia (NH3) with oxygen into nitrite followed by the oxidation of nitrite into nitrate. The first step is performed by ammonia-oxidizing microorganisms (e.g., Nitrosomonas and Nitrosococcus) and the second step by nitrite-oxidizing microorganisms (e.g., Nitrobacter). Anammox is a biochemical process of oxidizing ammonium (NH4+) into dinitrogen gas (N2) using nitrite as an electron acceptor. It occurs in the anammoxosome, a membrane bound compartment inside the cytoplasm, of anammox bacteria (e.g., Planctomycetes).

## Dissimilatory nitrate reduction, nitrate => ammonia (module M00530, partly present)
1. Nitrate => Nitrite. Nitrite + Acceptor + H2O <=> Nitrate + Reduced acceptor (R00798, EC 1.7.99.-). Catalysed by nitrate reductase / nitrite oxidoreductase, alpha subunit: NF551_13670; nitrate reductase / nitrite oxidoreductase, beta subunit: narH (NF551_13665); nitrate reductase gamma subunit: narI (NF551_13655). Alternatively: Nitrate + Hydroquinone <=> Nitrite + Quinone + H2O (R09497, EC 1.7.5.1). Catalysed by nitrate reductase / nitrite oxidoreductase, alpha subunit: NF551_13670; nitrate reductase / nitrite oxidoreductase, beta subunit: narH; nitrate reductase gamma subunit: narI.
2. Nitrite => Ammonia. Reaction R00787 or R05712. No gene is listed for this step.

## Further reactions
  Ammonia => L-Glutamine. ATP + L-Glutamate + Ammonia <=> ADP + Orthophosphate + L-Glutamine (R00253, EC 6.3.1.2). Catalysed by glutamine synthetase: NF551_04260, NF551_06860, glnA (NF551_06885).
  L-Glutamate <=> Ammonia. L-Glutamate + NAD+ + H2O <=> 2-Oxoglutarate + Ammonia + NADH + H+ (R00243, EC 1.4.1.2). Catalysed by glutamate dehydrogenase: NF551_11695.
  L-Glutamate <=> Ammonia. L-Glutamate + NADP+ + H2O <=> 2-Oxoglutarate + Ammonia + NADPH + H+ (R00248, EC 1.4.1.13, 1.4.1.4). Catalysed by glutamate dehydrogenase (NADP+): gdhA (NF551_13785); glutamate synthase (NADPH) large chain: gltB (NF551_07725); glutamate synthase (NADPH) small chain: NF551_07730.
  L-Glutamine => L-Glutamate. 2 L-Glutamate + NADP+ <=> L-Glutamine + 2-Oxoglutarate + NADPH + H+ (R00114, EC 1.4.1.13). Catalysed by glutamate synthase (NADPH) large chain: gltB; glutamate synthase (NADPH) small chain: NF551_07730.
  CO2 => HCO3-. HCO3- + H+ <=> CO2 + H2O (R10092, EC 4.2.1.1). Catalysed by carbonic anhydrase: NF551_04705.
  HCO3- + Cyanate => Carbamate. Cyanate + H+ + HCO3- <=> CO2 + Carbamate (R03546, EC 4.2.1.104). Catalysed by cyanate lyase: cynS (NF551_15355).
  Formamide => Ammonia + Formate. Formamide + H2O <=> Formate + Ammonia (R00524, EC 3.5.1.49). Catalysed by formamidase: NF551_14500.

## Other genes on the map
  NF551_13650: MFS transporter [K02575]
